# Xylene degradation - Methylobacterium indicum
KEGG pathway mind00622
Organism: Methylobacterium indicum (Prokaryotes > Bacteria > Alphaproteobacteria > Methylobacterium)
Genes are placed on KEGG's reference pathway by orthology. The organism may not use every step.
Class: Metabolism > Xenobiotics biodegradation and metabolism

Benzoate degradation, benzoate => catechol / methylbenzoate => methylcatechol (module M00551, complete in this genome):
1. Benzoate => (1R,6S)-1,6-Dihydroxycyclohexa-2,4-diene-1-carboxylate. Benzoate + NADH + H+ + Oxygen <=> (1R,6S)-1,6-Dihydroxycyclohexa-2,4-diene-1-carboxylate + NAD+ (R05621, EC 1.14.12.10). Catalysed by benzoate/toluate 1,2-dioxygenase subunit alpha: benA (mvi_57230); benzoate/toluate 1,2-dioxygenase subunit beta: mvi_57240; benzoate/toluate 1,2-dioxygenase reductase component: xylZ (mvi_57250).
2. (1R,6S)-1,6-Dihydroxycyclohexa-2,4-diene-1-carboxylate => Catechol. (1R,6S)-1,6-Dihydroxycyclohexa-2,4-diene-1-carboxylate + NAD+ <=> Catechol + NADH + CO2 + H+ (R00813, EC 1.3.1.25). Catalysed by dihydroxycyclohexadiene carboxylate dehydrogenase: benD (mvi_57260).
3. New starting compound: Toluate => cis-1,2-Dihydroxy-4-methylcyclohexa-3,5-diene-1-carboxylate. Toluate + Oxygen + NADH + H+ <=> cis-1,2-Dihydroxy-4-methylcyclohexa-3,5-diene-1-carboxylate + NAD+ (R05290, EC 1.14.12.-). Catalysed by benzoate/toluate 1,2-dioxygenase subunit alpha: benA; benzoate/toluate 1,2-dioxygenase subunit beta: mvi_57240; benzoate/toluate 1,2-dioxygenase reductase component: xylZ.
4. cis-1,2-Dihydroxy-4-methylcyclohexa-3,5-diene-1-carboxylate => 4-Methylcatechol. cis-1,2-Dihydroxy-4-methylcyclohexa-3,5-diene-1-carboxylate + NAD+ <=> 4-Methylcatechol + CO2 + NADH + H+ (R05292, EC 1.3.1.67). Catalysed by dihydroxycyclohexadiene carboxylate dehydrogenase: benD.
5. New starting compound: o-Toluate => 1,2-Dihydroxy-6-methylcyclohexa-3,5-dienecarboxylate. o-Toluate + Oxygen + NADH + H+ <=> 1,2-Dihydroxy-6-methylcyclohexa-3,5-dienecarboxylate + NAD+ (R05428, EC 1.14.12.-). Catalysed by benzoate/toluate 1,2-dioxygenase subunit alpha: benA; benzoate/toluate 1,2-dioxygenase subunit beta: mvi_57240; benzoate/toluate 1,2-dioxygenase reductase component: xylZ.
6. 1,2-Dihydroxy-6-methylcyclohexa-3,5-dienecarboxylate => 2,3-Dihydroxytoluene. 1,2-Dihydroxy-6-methylcyclohexa-3,5-dienecarboxylate + NAD+ <=> 2,3-Dihydroxytoluene + NADH + CO2 + H+ (R05314, EC 1.3.1.68). Catalysed by dihydroxycyclohexadiene carboxylate dehydrogenase: benD.
7. New starting compound: m-Methylbenzoate => 1,6-Dihydroxy-5-methylcyclohexa-2,4-dienecarboxylate. m-Methylbenzoate + NADH + Oxygen + H+ <=> 1,6-Dihydroxy-5-methylcyclohexa-2,4-dienecarboxylate + NAD+ (R05665, EC 1.14.12.-). Catalysed by benzoate/toluate 1,2-dioxygenase subunit alpha: benA; benzoate/toluate 1,2-dioxygenase subunit beta: mvi_57240; benzoate/toluate 1,2-dioxygenase reductase component: xylZ.
8. 1,6-Dihydroxy-5-methylcyclohexa-2,4-dienecarboxylate => 2,3-Dihydroxytoluene. 1,6-Dihydroxy-5-methylcyclohexa-2,4-dienecarboxylate + NAD+ <=> 2,3-Dihydroxytoluene + CO2 + NADH + H+ (R05309, EC 1.3.1.-). Catalysed by dihydroxycyclohexadiene carboxylate dehydrogenase: benD.

Further reactions:
- 2-Hydroxy-2,4-pentadienoate => 4-Hydroxy-2-oxopentanoate. 2-Hydroxy-2,4-pentadienoate + H2O <=> 4-Hydroxy-2-oxopentanoate (R02601, EC 4.2.1.80). Catalysed by 2-keto-4-pentenoate hydratase: mvi_39570, mvi_39290.
- 4-Methylcatechol => 2-Hydroxy-5-methyl-cis,cis-muconic semialdehyde. 4-Methylcatechol + Oxygen <=> 2-Hydroxy-5-methyl-cis,cis-muconic semialdehyde (R05295, EC 1.13.11.2). Catalysed by catechol 2,3-dioxygenase: mvi_13080.
- 2-Hydroxy-5-methyl-cis,cis-muconate <=> 2-Oxo-5-methyl-cis-muconate (R05389, EC 5.3.2.6). Catalysed by 4-oxalocrotonate tautomerase: pptA (mvi_40260).
- Toluate => cis-1,2-Dihydroxy-4-methylcyclohexa-3,5-diene-1-carboxylate. Toluate + Oxygen + NADPH + H+ <=> cis-1,2-Dihydroxy-4-methylcyclohexa-3,5-diene-1-carboxylate + NADP+ (R05291, EC 1.14.12.-). Catalysed by benzoate/toluate 1,2-dioxygenase subunit alpha: benA; benzoate/toluate 1,2-dioxygenase subunit beta: mvi_57240; benzoate/toluate 1,2-dioxygenase reductase component: xylZ.
- cis-1,2-Dihydroxy-4-methylcyclohexa-3,5-diene-1-carboxylate => 4-Methylcatechol. cis-1,2-Dihydroxy-4-methylcyclohexa-3,5-diene-1-carboxylate + NADP+ <=> 4-Methylcatechol + CO2 + NADPH + H+ (R05293, EC 1.3.1.67). Catalysed by dihydroxycyclohexadiene carboxylate dehydrogenase: benD.
- 2,3-Dihydroxytoluene => 2-Hydroxy-6-keto-2,4-heptadienoate. 2,3-Dihydroxytoluene + Oxygen <=> 2-Hydroxy-6-keto-2,4-heptadienoate (R04089, EC 1.13.11.2). Catalysed by catechol 2,3-dioxygenase: mvi_13080.

Modules complete in this genome:
- Benzoate degradation, benzoate => catechol / methylbenzoate => methylcatechol (M00551)
